MapMan bin: Protein homeostasis > ubiquitin-proteasome system > ubiquitin-fold protein conjugation > RUB/NEDD8 conjugation (neddylation)
Species: Salvia bowleyana
Database: MapMan bin assignment (PLAZA 5.0)
Identifier: 19.2.2.3
Parent bin: Protein homeostasis > ubiquitin-proteasome system > ubiquitin-fold protein conjugation
Child terms with annotated genes: Protein homeostasis > ubiquitin-proteasome system > ubiquitin-fold protein conjugation > RUB/NEDD8 conjugation (neddylation) > RUB activating E1 heterodimer (2); Protein homeostasis > ubiquitin-proteasome system > ubiquitin-fold protein conjugation > RUB/NEDD8 conjugation (neddylation) > RUB conjugation E2 protein (RCE1) (1); Protein homeostasis > ubiquitin-proteasome system > ubiquitin-fold protein conjugation > RUB/NEDD8 conjugation (neddylation) > RUB ligase E3 activities (1)

Protein homeostasis > ubiquitin-proteasome system > ubiquitin-fold protein conjugation > RUB/NEDD8 conjugation (neddylation) > RUB activating E1 heterodimer (2):
- SalBow2G0641
- SalBow7G1393

Protein homeostasis > ubiquitin-proteasome system > ubiquitin-fold protein conjugation > RUB/NEDD8 conjugation (neddylation) > RUB conjugation E2 protein (RCE1) (1):
SalBow7G2137

Protein homeostasis > ubiquitin-proteasome system > ubiquitin-fold protein conjugation > RUB/NEDD8 conjugation (neddylation) > RUB ligase E3 activities (1):
- SalBow6G2559
